AGORA2 Cuneatibacter caecimuris DSM 29486: Cell wall biosynthesis
Organism: Cuneatibacter caecimuris DSM 29486
43 reactions and 21 genes.

- N-Acetyl-beta-D-mannosaminyl-1,4-N-acetyl-D- glucosaminyldiphosphoundecaprenol + 45 CDPglycerol <-> 45 CMP + 45 H+ + Prenol-45n teichoic acid in the cytosol. CDP-glycerol polyglycerophosphate glycerophosphotransferase, no gene assigned. MetaNetX MNXR28650.
- 45 D-alanine + 45 ATP + Prenol-45n teichoic acid -> 45 AMP + 45 H2O + 45 Diphosphate + Prenol-45n teichoic acid-alanine substituted in the cytosol. D-alanine-polyphosphoribitol ligase, no gene assigned. MetaNetX MNXR28649.
- Peptidoglycan polymer (n-1 subunits) + Prenol-45n teichoic acid-alanine substituted <-> glycerol teichoic acid (n=45), linked, D-ala substituted + Undecaprenyl phosphate in the cytosol. Teichoic acid D-alanine substituted export, encoded by (Cuneatibacter_caecimuris_DSM_29486__.RAST.CDS.3048 or Cuneatibacter_caecimuris_DSM_29486__.RAST.CDS.373) and unknown gene. MetaNetX MNXR28654.
- UDP-N-acetyl-alpha-D-glucosamine(2-) + Undecaprenyl phosphate -> UMP + Undecaprenyl diphospho N-acetyl-glucosamine in the cytosol. UDP-N-acetylglucosamine:undecaprenylphosphate N-acetylglucosamine -1-phosphate transferase (EC 2.7.8.33), no gene assigned. MetaNetX MNXR81467.
- H2O + 30 UDP-N-acetyl-D-galactosamine(2-) + 30 UDPglucose <-> minor teichoic acid (acetylgalactosamine glucose phosphate, n=30) + 30 UDP + 30 UMP in the cytosol. Minor teichoic acid synthesis (n=30), no gene assigned. MetaNetX MNXR84311.
- UDP-N-acetylmuramoyl-L-alanyl-gamma-D-glutamyl-L-lysyl-D-alanyl-D-alanine + Undecaprenyl phosphate -> Undecaprenyl-diphospho-N-acetylmuramoyl-L-alanyl-gamma-D-glutamyl-L-lysyl-D-alanyl-D-alanine + UMP in the cytosol. phospho-N-acetylmuramoyl-pentapeptide-transferase (gamma-glutamate) (EC 2.7.8.13), encoded by Cuneatibacter_caecimuris_DSM_29486__.RAST.CDS.2062. MetaNetX MNXR55822.
- Undecaprenyl-diphospho-N-acetylmuramoyl-L-alanyl-gamma-D-glutamyl-L-lysyl-D-alanyl-D-alanine + UDP-N-acetyl-alpha-D-glucosamine(2-) -> H+ + Undecaprenyl-diphospho-N-acetylmuramoyl-(N-acetylglucosamine)-L-alanyl-gamma-D-glutamyl-L-lysyl-D-alanyl-D-alanine + UDP in the cytosol. UDP-N-acetylglucosamine-N-acetylmuramyl-(pentapeptide)pyrophosphoryl-undecaprenol N-acetylglucosamine transferase (EC 2.4.1.227), encoded by Cuneatibacter_caecimuris_DSM_29486__.RAST.CDS.1804. MetaNetX MNXR55984.
- ATP + Ammonium + Undecaprenyl-diphospho-N-acetylmuramoyl-(N-acetylglucosamine)-L-alanyl-gamma-D-glutamyl-L-lysyl-D-alanyl-D-alanine -> ADP + H+ + phosphate + Undecaprenyl-diphospho-N-acetylmuramoyl-(N-acetylglucosamine)-L-alanyl-D-isoglutaminyl-L-lysyl-D-alanyl-D-alanine in the cytosol. glutamine synthetase (uaaGgla) (EC 6.3.1.2), encoded by Cuneatibacter_caecimuris_DSM_29486__.RAST.CDS.1928. MetaNetX MNXR83020.
- Undecaprenyl phosphate + UDP-N-acetylmuramoyl-L-alanyl-D-glutamyl-meso-2,6-diaminopimeloyl-D-alanyl-D-alanine -> Undecaprenyl-diphospho-N-acetylmuramoyl-L-alanyl-D-glutamyl-meso-2,6-diaminopimeloyl-D-alanyl-D-alanine + UMP in the cytosol. phospho-N-acetylmuramoyl-pentapeptide-transferase (meso-2,6-diaminopimelate) (EC 2.7.8.13), encoded by Cuneatibacter_caecimuris_DSM_29486__.RAST.CDS.2062. MetaNetX MNXR4101.
- UDP-N-acetyl-alpha-D-glucosamine(2-) + Undecaprenyl-diphospho-N-acetylmuramoyl-L-alanyl-D-glutamyl-meso-2,6-diaminopimeloyl-D-alanyl-D-alanine -> H+ + Undecaprenyl-diphospho-N-acetylmuramoyl-(N-acetylglucosamine)-L-ala-D-glu-meso-2,6-diaminopimeloyl-D-ala-D-ala + UDP in the cytosol. UDP-N-acetylglucosamine-N-acetylmuramyl-(pentapeptide)pyrophosphoryl-undecaprenol N-acetylglucosamine transferase (EC 2.4.1.227), encoded by Cuneatibacter_caecimuris_DSM_29486__.RAST.CDS.1804. MetaNetX MNXR55985.
- ATP + Ammonium + Undecaprenyl-diphospho-N-acetylmuramoyl-(N-acetylglucosamine)-L-ala-D-glu-meso-2,6-diaminopimeloyl-D-ala-D-ala -> ADP + H+ + phosphate + Undecaprenyl-diphospho-N-acetylmuramoyl-(N-acetylglucosamine)-L-alanyl-D-glutaminyl-meso-2,6-diaminopimeloyl-D-alanyl-D-alanine in the cytosol. glutamine synthetase (uaagmda) (EC 6.3.1.2), encoded by Cuneatibacter_caecimuris_DSM_29486__.RAST.CDS.1928. MetaNetX MNXR83021.
- Peptidoglycan polymer (n-1 subunits) + H+ + Undecaprenyl-diphospho-N-acetylmuramoyl-(N-acetylglucosamine)-L-ala-D-glu-meso-2,6-diaminopimeloyl-D-ala-D-ala -> Peptidoglycan polymer (n subunits) + CO2 + Undecaprenyl diphosphate in the cytosol. Peptidoglycan subunit synthesis, encoded by Cuneatibacter_caecimuris_DSM_29486__.RAST.CDS.2926. MetaNetX MNXR67415.
- H2O + Undecaprenyl diphosphate -> H+ + phosphate + Undecaprenyl phosphate in the cytosol. undecaprenyl-diphosphatase (EC 3.6.1.27), encoded by Cuneatibacter_caecimuris_DSM_29486__.RAST.CDS.1438. MetaNetX MNXR55989.
- Peptidoglycan polymer (n-1 subunits) + Prenol-45n teichoic acid-glucose substituted <-> glycerol teichoic acid (n=45), linked, glucose substituted + Undecaprenyl phosphate in the cytosol. Teichoic acid glucose substituted export, encoded by unknown gene and (Cuneatibacter_caecimuris_DSM_29486__.RAST.CDS.3048 or Cuneatibacter_caecimuris_DSM_29486__.RAST.CDS.373). MetaNetX MNXR28653.
- Peptidoglycan polymer (n-1 subunits) + Prenol-45n teichoic acid <-> glycerol teichoic acid (n=45), linked, unsubstituted + Undecaprenyl phosphate in the cytosol. Teichoic acid unsubstituted export, encoded by unknown gene and (Cuneatibacter_caecimuris_DSM_29486__.RAST.CDS.373 or Cuneatibacter_caecimuris_DSM_29486__.RAST.CDS.3048). MetaNetX MNXR28652.
- Prenol-45n teichoic acid + 45 UDPglucose <-> 45 H+ + Prenol-45n teichoic acid-glucose substituted + 45 UDP in the cytosol. Polyglycerol-phosphate alpha-glucosyltransferase, no gene assigned. MetaNetX MNXR80491.
- Acetyl-CoA + D-Glucosamine 1-phosphate -> N-Acetyl-D-glucosamine 1-phosphate + CoA + H+ in the cytosol. glucosamine-1-phosphate N-acetyltransferase (EC 2.3.1.157), encoded by Cuneatibacter_caecimuris_DSM_29486__.RAST.CDS.2877 and unknown gene. MetaNetX MNXR2417.
- ATP + Ammonium + Undecaprenyl-diphospho-N-acetylmuramoyl-(N-acetylglucosamine)-L-alanyl-D-glutamyl-L-lysyl-D-alanyl-D-alanine -> ADP + H+ + phosphate + Undecaprenyl-diphospho-N-acetylmuramoyl-(N-acetylglucosamine)-L-alanyl-D-glutaminyl-L-lysyl-D-alanyl-D-alanine in the cytosol. glutamine synthetase (uaaAgld) (EC 6.3.1.2), encoded by Cuneatibacter_caecimuris_DSM_29486__.RAST.CDS.1928. MetaNetX MNXR83019.
- Glycerol 3-phosphate + fa6coa,Iso-C16:0 CoA Isohexadecanoyl-CoA <-> 1-hexadecanoyl-sn-glycerol 3-phosphate + CoA in the cytosol. Hexadecanoyl(palmitoyl)-glycerol-3-phosphate O-acyltransferase, encoded by Cuneatibacter_caecimuris_DSM_29486__.RAST.CDS.78 and (Cuneatibacter_caecimuris_DSM_29486__.RAST.CDS.2858 or Cuneatibacter_caecimuris_DSM_29486__.RAST.CDS.3173). MetaNetX MNXR80496.
- 1,2-Diisoheptadecanoyl-sn-glycerol + UDPglucose <-> H+ + Monoglucosyl-1,2 diisoheptadecanoylglycerol + UDP in the cytosol. isoheptadecanoyl-UDP-glucosyltransferase (monoglucosyl), encoded by Cuneatibacter_caecimuris_DSM_29486__.RAST.CDS.3172. MetaNetX MNXR80528.
- Monoglucosyl-1,2 diisoheptadecanoylglycerol + UDPglucose <-> Diglucosyl-1,2 diisoheptadecanoylglycerol + H+ + UDP in the cytosol. isoheptadecanoyl-UDP-glucosyltransferase (diglucosyl), encoded by Cuneatibacter_caecimuris_DSM_29486__.RAST.CDS.3172. MetaNetX MNXR80519.
- 1,2-Diisopentadecanoyl-sn-glycerol + UDPglucose <-> H+ + Monoglucosyl-1,2 diisopentadecanoylglycerol + UDP in the cytosol. isopentadecanoyl-UDP-glucosyltransferase (monoglucosyl), encoded by Cuneatibacter_caecimuris_DSM_29486__.RAST.CDS.3172. MetaNetX MNXR80531.
- Monoglucosyl-1,2 diisopentadecanoylglycerol + UDPglucose <-> Diglucosyl-1,2 diisopentadecanoylglycerol + H+ + UDP in the cytosol. isopentadecanoyl-UDP-glucosyltransferase (diglucosyl), encoded by Cuneatibacter_caecimuris_DSM_29486__.RAST.CDS.3172. MetaNetX MNXR80522.
- 1,2-Diisotetradecanoyl-sn-glycerol + UDPglucose <-> H+ + Monoglucosyl-1,2 diisotetradecanoylglycerol + UDP in the cytosol. isotetradecanoyl-UDP-glucosyltransferase (monoglucosyl), encoded by Cuneatibacter_caecimuris_DSM_29486__.RAST.CDS.3172. MetaNetX MNXR80530.
- Monoglucosyl-1,2 diisotetradecanoylglycerol + UDPglucose <-> Diglucosyl-1,2 diisotetradecanoylglycerol + H+ + UDP in the cytosol. isotetradecanoyl-UDP-glucosyltransferase (diglucosyl), encoded by Cuneatibacter_caecimuris_DSM_29486__.RAST.CDS.3172. MetaNetX MNXR80521.
- 1,2-Diisohexadecanoyl-sn-glycerol + UDPglucose <-> H+ + Monoglucosyl-1,2 diisohexadecanoylglycerol + UDP in the cytosol. isohexadecanoyl-UDP-glucosyltransferase (monoglucosyl), encoded by Cuneatibacter_caecimuris_DSM_29486__.RAST.CDS.3172. MetaNetX MNXR80533.
- Monoglucosyl-1,2 diisohexadecanoylglycerol + UDPglucose <-> Diglucosyl-1,2 diisohexadecanoylglycerol + H+ + UDP in the cytosol. isohexadecanoyl-UDP-glucosyltransferase (diglucosyl), encoded by Cuneatibacter_caecimuris_DSM_29486__.RAST.CDS.3172. MetaNetX MNXR80524.
- 1,2-Diacyl-sn-glycerol (ditetradecanoyl, n-C14:0) + UDPglucose <-> H+ + Monoglucosyl-1,2 dimyristoylglycerol + UDP in the cytosol. Myristoyl-UDP-glucosyltransferase monoglucosyl, encoded by Cuneatibacter_caecimuris_DSM_29486__.RAST.CDS.3172. MetaNetX MNXR80526.
- Monoglucosyl-1,2 dimyristoylglycerol + UDPglucose <-> Diglucosyl-1,2 dimyristoylglycerol + H+ + UDP in the cytosol. Myristoyl-UDP-glucosyltransferase diglucosyl, encoded by Cuneatibacter_caecimuris_DSM_29486__.RAST.CDS.3172. MetaNetX MNXR80517.
- D-Glucosamine 1-phosphate <-> D-Glucosamine 6-phosphate in the cytosol. phosphoglucosamine mutase (EC 5.4.2.10), encoded by Cuneatibacter_caecimuris_DSM_29486__.RAST.CDS.3169 or Cuneatibacter_caecimuris_DSM_29486__.RAST.CDS.1265. MetaNetX MNXR4183.
- 1,2-Diacyl-sn-glycerol (dihexadecanoyl, n-C16:0) + UDPglucose <-> H+ + Monoglucosyl-1,2 dipalmitoylglycerol + UDP in the cytosol. Palmitoyl-UDP-glucosyltransferase monoglucosyl, encoded by Cuneatibacter_caecimuris_DSM_29486__.RAST.CDS.3172. MetaNetX MNXR80525.
- Monoglucosyl-1,2 dipalmitoylglycerol + UDPglucose <-> Diglucosyl-1,2 dipalmitoylglycerol + H+ + UDP in the cytosol. Palmitoyl-UDP-glucosyltransferase diglucosyl, encoded by Cuneatibacter_caecimuris_DSM_29486__.RAST.CDS.3172. MetaNetX MNXR80516.
- Glycerol 3-phosphate + Stearoyl-CoA (n-C18:0CoA) -> 1-octadecanoyl-sn-glycerol 3-phosphate + CoA in the cytosol. Stearoyl-glycerol-3-phosphate O-acyltransferase, encoded by Cuneatibacter_caecimuris_DSM_29486__.RAST.CDS.78 and (Cuneatibacter_caecimuris_DSM_29486__.RAST.CDS.3173 or Cuneatibacter_caecimuris_DSM_29486__.RAST.CDS.2858). MetaNetX MNXR92341.
- 1,2-Diacyl-sn-glycerol (dioctadecanoyl, n-C18:0) + UDPglucose -> H+ + Monoglucosyl-1,2 distearoylglycerol + UDP in the cytosol. Stearoyl-UDP-glucosyltransferase monoglucosyl, encoded by Cuneatibacter_caecimuris_DSM_29486__.RAST.CDS.3172. MetaNetX MNXR94335.
- Monoglucosyl-1,2 distearoylglycerol + UDPglucose -> Diglucosyl-1,2 distearoylglycerol + H+ + UDP in the cytosol. Stearoyl-UDP-glucosyltransferase diglucosyl, encoded by Cuneatibacter_caecimuris_DSM_29486__.RAST.CDS.3172. MetaNetX MNXR80518.
- Glycerol 3-phosphate + Tetradecanoyl-CoA (n-C14:0CoA) <-> 1-tetradecanoyl-sn-glycerol 3-phosphate + CoA in the cytosol. Tetradecanoyl-CoA(myristoyl)-glycerol-3-phosphate O-acyltransferase, encoded by (Cuneatibacter_caecimuris_DSM_29486__.RAST.CDS.2858 or Cuneatibacter_caecimuris_DSM_29486__.RAST.CDS.3173) and Cuneatibacter_caecimuris_DSM_29486__.RAST.CDS.78. MetaNetX MNXR28660.
- dTDP-4-dehydro-6-deoxy-alpha-D-glucose(2-) -> dTDP-4-dehydro-6-deoxy-L-mannose(2-) in the cytosol. DTDP-4-Dehydrorhamnose 3, 5-Epimerase (EC 5.1.3.13), encoded by Cuneatibacter_caecimuris_DSM_29486__.RAST.CDS.3046. MetaNetX MNXR74752.
- H+ + NADPH + UDP-N-acetyl-3-O-(1-carboxyvinyl)-D-glucosamine -> NADP+ + UDP-N-acetylmuramate in the cytosol. UDP-N-acetylenolpyruvoylglucosamine reductase (EC 1.1.1.158), encoded by Cuneatibacter_caecimuris_DSM_29486__.RAST.CDS.615. MetaNetX MNXR55988.
- L-alanine + ATP + UDP-N-acetylmuramate -> ADP + H+ + phosphate + UDP-N-acetylmuramoyl-L-alanine in the cytosol. UDP-N-acetylmuramoyl-L-alanine synthetase (EC 6.3.2.8), encoded by Cuneatibacter_caecimuris_DSM_29486__.RAST.CDS.2386. MetaNetX MNXR55986.
- ATP + D-Glutamate + UDP-N-acetylmuramoyl-L-alanine -> ADP + H+ + phosphate + UDP-N-acetylmuramoyl-L-alanyl-D-glutamate in the cytosol. UDP-N-acetylmuramoyl-L-alanyl-D-glutamate synthetase (EC 6.3.2.9), encoded by Cuneatibacter_caecimuris_DSM_29486__.RAST.CDS.2063. MetaNetX MNXR5205.
- meso-2,6-Diaminoheptanedioate + ATP + UDP-N-acetylmuramoyl-L-alanyl-D-glutamate -> ADP + H+ + phosphate + UDP-N-acetylmuramoyl-L-alanyl-D-gamma-glutamyl-meso-2,6-diaminopimelate in the cytosol. UDP-N-acetylmuramoyl-L-alanyl-D-glutamyl-meso-2,6-diaminopimelate synthetase (EC 6.3.2.13), encoded by Cuneatibacter_caecimuris_DSM_29486__.RAST.CDS.577 or Cuneatibacter_caecimuris_DSM_29486__.RAST.CDS.1545. MetaNetX MNXR5186.
- D-Alanyl-D-alanine + ATP + UDP-N-acetylmuramoyl-L-alanyl-D-gamma-glutamyl-meso-2,6-diaminopimelate -> ADP + H+ + phosphate + UDP-N-acetylmuramoyl-L-alanyl-D-glutamyl-meso-2,6-diaminopimeloyl-D-alanyl-D-alanine in the cytosol. UDP-N-acetylmuramoyl-L-alanyl-D-glutamyl-meso-2,6-diaminopimeloyl-D-alanyl-D-alanine synthetase (EC 6.3.2.15), no gene assigned. MetaNetX MNXR5251.
- Farnesyl diphosphate + 8 Isopentenyl diphosphate -> 8 Diphosphate + Undecaprenyl diphosphate in the cytosol. Undecaprenyl diphosphate synthase (EC 2.5.1.31), encoded by Cuneatibacter_caecimuris_DSM_29486__.RAST.CDS.3014. MetaNetX MNXR55990.